Glycerol degradation via glycerol kinase pathway in Streptomyces antioxidans

Class: Polyol metabolism. Proteins placed by automatic annotation (unreviewed entries).

Sub-pathway: sn-glycerol 3-phosphate from glycerol
Step 1 of 1: glycerol kinase (EC 2.7.1.30). Genes: glpK (VT50_0232490, A0A1V4CVW9), glpK (VT50_0222105, A0A1V4D221), glpK (VT50_0213590, A0A1V4D648), glpK (VT50_0212305, A0A1V4D7F8), glpK (VT50_0205650, A0A1V4DAR9)
  glycerol + ATP = sn-glycerol 3-phosphate + ADP + H(+) [RHEA:21644]
